# Biosynthesis of various plant secondary metabolites - Candidatus Puniceispirillum marinum
KEGG pathway apb00999
Organism: Candidatus Puniceispirillum marinum (Prokaryotes > Bacteria > Alphaproteobacteria > Puniceispirillum)
The steps and any description are KEGG's general ones. This genome's genes are matched to them by orthology.
Only part of this genome's gene assignments is listed here.
Class: Metabolism > Biosynthesis of other secondary metabolites

Reactions:
- L-Methionine => S-Adenosyl-L-methionine. Orthophosphate + Diphosphate + S-Adenosyl-L-methionine <=> ATP + L-Methionine + H2O (R00177, EC 2.5.1.6). Catalysed by S-adenosylmethionine synthetase: SAR116_1585.
